vitamin E biosynthesis (tocopherols)

Organism: Zea mays
Source: CornCyc table of 20230103 (computationally predicted pathway/genome database)

Reactions in order:
1. 3-(4-hydroxyphenyl)pyruvate + dioxygen => CO2 + homogentisate (EC 1.13.11.27; 4-HYDROXYPHENYLPYRUVATE-DIOXYGENASE-RXN)
   enzyme: 4-hydroxyphenylpyruvate dioxygenase, encoded by Zm00001eb232960, Zm00001eb304950
2. H+ + homogentisate + phytyl diphosphate => 2-methyl-6-phytyl-1,4-benzoquinol + CO2 + diphosphate (EC 2.5.1.115; RXN-2541)
   enzyme: homogentisate phytyltransferase, encoded by Zm00001eb107520, Zm00001eb389370
3. S-adenosyl-L-methionine + 2-methyl-6-phytyl-1,4-benzoquinol => H+ + 2,3-dimethyl-6-phytyl-1,4-benzoquinol + S-adenosyl-L-homocysteine (EC 2.1.1.295; RXN-2542)
   enzyme: 2-methyl-6-phytyl-1,4-benzoquinone methyltransferase, encoded by Zm00001eb031790
4. 2,3-dimethyl-6-phytyl-1,4-benzoquinol => γ-tocopherol (EC 5.5.1.24; RXN-2543)
   enzyme: γ-tocopherol cyclase, encoded by Zm00001eb237270
5. S-adenosyl-L-methionine + γ-tocopherol => H+ + S-adenosyl-L-homocysteine + α-tocopherol (EC 2.1.1.95; TOCOPHEROL-O-METHYLTRANSFERASE-RXN)
   enzyme: γ-tocopherol methyltransferase, encoded by Zm00001eb041500, Zm00001eb138830, Zm00001eb251860, Zm00001eb392270
6. 2-methyl-6-phytyl-1,4-benzoquinol => δ-tocopherol (EC 5.5.1.24; RXN-2561)
   enzyme: δ-tocopherol cyclase, encoded by Zm00001eb237270
   follows step 2
7. S-adenosyl-L-methionine + δ-tocopherol => H+ + β-tocopherol + S-adenosyl-L-homocysteine (EC 2.1.1.95; RXN-2562)
   enzyme: δ-tocopherol methyltransferase, encoded by Zm00001eb041500, Zm00001eb138830, Zm00001eb251860, Zm00001eb392270

Genes (10): Zm00001eb232960, Zm00001eb304950, Zm00001eb107520, Zm00001eb389370, Zm00001eb031790, Zm00001eb237270, At5g14430_3, Zm00001eb138830, Zm00001eb251860, Zm00001eb392270

Identifier: PWY-1422
Synonyms: tocopherol biosynthesis
Pathway class: Vitamin Biosynthesis; Quinol and Quinone Biosynthesis
Evidence in the reference record: computational

Summary (from the reference record of this pathway):
Vitamin E refers to a collection of tocopherols including alpha-, beta-, gamma-, and delta-tocopherols which differ only in the number and position of methyl groups on the chromanol ring. Tocopherols are essential dietary components for humans and animals and act primarily as antioxidants. As for plants, they are proposed to be involved in the protection of chloroplast lipids and chlorophylls against oxidative damages. Alpha-tocopherol has been shown with the highest vitamin E activity. Tocopherols are synthesized only by photosynthetic organisms. Genes of all the pathway enzymes have been cloned from Arabidopsis.
